A KEGG organism pathway
Organism: Clostridium saccharoperbutylacetonicum (Prokaryotes > Bacteria > Clostridia > Clostridium)
Derived from the reference map by orthology, which does not show that the pathway is active here.

## Reaction sequence 1
1) Chorismate => Anthranilate. Chorismate + Ammonia <=> Anthranilate + Pyruvate + H2O (R00985, EC 4.1.3.27). Catalysed by anthranilate synthase component I: trpE (Cspa_c30490); anthranilate synthase component II: pabA (Cspa_c30500). Alternatively: Chorismate + L-Glutamine <=> Anthranilate + Pyruvate + L-Glutamate (R00986, EC 4.1.3.27). Catalysed by anthranilate synthase component I: trpE; anthranilate synthase component II: pabA.
2) Anthranilate <=> N-(5-Phospho-D-ribosyl)anthranilate. N-(5-Phospho-D-ribosyl)anthranilate + Diphosphate <=> Anthranilate + 5-Phospho-alpha-D-ribose 1-diphosphate (R01073, EC 2.4.2.18). Catalysed by anthranilate phosphoribosyltransferase: trpD (Cspa_c30510).
3) N-(5-Phospho-D-ribosyl)anthranilate <=> 1-(2-Carboxyphenylamino)-1-deoxy-D-ribulose 5-phosphate (R03509, EC 5.3.1.24). Catalysed by phosphoribosylanthranilate isomerase: trpF (Cspa_c30530).
4) 1-(2-Carboxyphenylamino)-1-deoxy-D-ribulose 5-phosphate <=> Indoleglycerol phosphate. 1-(2-Carboxyphenylamino)-1-deoxy-D-ribulose 5-phosphate <=> Indoleglycerol phosphate + CO2 + H2O (R03508, EC 4.1.1.48). Catalysed by indole-3-glycerol phosphate synthase: trpC (Cspa_c30520).
5) Indoleglycerol phosphate <=> L-Tryptophan. L-Serine + Indoleglycerol phosphate <=> L-Tryptophan + D-Glyceraldehyde 3-phosphate + H2O (R02722, EC 4.2.1.20). Catalysed by tryptophan synthase alpha chain: trpA (Cspa_c30550); tryptophan synthase beta chain: trpB (Cspa_c30540).

## Reaction sequence 2 (genes listed for only part of it)
1) Phosphoenolpyruvate + D-Erythrose 4-phosphate => 2-Dehydro-3-deoxy-D-arabino-heptonate 7-phosphate. Phosphoenolpyruvate + D-Erythrose 4-phosphate + H2O <=> 2-Dehydro-3-deoxy-D-arabino-heptonate 7-phosphate + Orthophosphate (R01826, EC 2.5.1.54). Catalysed by 3-deoxy-7-phosphoheptulonate synthase: aroG (Cspa_c24750); 3-deoxy-7-phosphoheptulonate synthase: aroF (Cspa_c53030).
2) 2-Dehydro-3-deoxy-D-arabino-heptonate 7-phosphate => 3-Dehydroquinate. 2-Dehydro-3-deoxy-D-arabino-heptonate 7-phosphate <=> 3-Dehydroquinate + Orthophosphate (R03083, EC 4.2.3.4). Catalysed by 3-dehydroquinate synthase: aroB (Cspa_c53090).
3) 3-Dehydroquinate <=> 3-Dehydroshikimate. 3-Dehydroquinate <=> 3-Dehydroshikimate + H2O (R03084, EC 4.2.1.10). Catalysed by 3-dehydroquinate dehydratase I: aroD (Cspa_c52880); 3-dehydroquinate dehydratase II: aroQ (Cspa_c50140).
4) 3-Dehydroshikimate <=> Shikimate. Reaction R02413. No gene is listed for this step.
5) Shikimate => Shikimate 3-phosphate. ATP + Shikimate <=> ADP + Shikimate 3-phosphate (R02412, EC 2.7.1.71). Catalysed by shikimate kinase: aroK (Cspa_c53040).
6) Shikimate 3-phosphate <=> 5-O-(1-Carboxyvinyl)-3-phosphoshikimate. Phosphoenolpyruvate + Shikimate 3-phosphate <=> Orthophosphate + 5-O-(1-Carboxyvinyl)-3-phosphoshikimate (R03460, EC 2.5.1.19). Catalysed by 3-phosphoshikimate 1-carboxyvinyltransferase: aroA (Cspa_c53080).
7) 5-O-(1-Carboxyvinyl)-3-phosphoshikimate => Chorismate. 5-O-(1-Carboxyvinyl)-3-phosphoshikimate <=> Chorismate + Orthophosphate (R01714, EC 4.2.3.5). Catalysed by chorismate synthase: aroC (Cspa_c53070).

## Reaction sequence 3
1) Chorismate <=> Prephenate (R01715, EC 5.4.99.5). Catalysed by chorismate mutase: Cspa_c15080; chorismate mutase / prephenate dehydratase: Cspa_c53060.
2) Prephenate => Phenylpyruvate. Prephenate <=> Phenylpyruvate + H2O + CO2 (R01373, EC 4.2.1.51). Catalysed by chorismate mutase / prephenate dehydratase: Cspa_c53060.
3) Phenylpyruvate <=> L-Phenylalanine. L-Phenylalanine + 2-Oxoglutarate <=> Phenylpyruvate + L-Glutamate (R00694, EC 2.6.1.1, 2.6.1.9). Catalysed by aspartate aminotransferase: aspB (Cspa_c45970); histidinol-phosphate aminotransferase: hisC1 (Cspa_c14220), hisC2 (Cspa_c15350), hisC3 (Cspa_c33730); aspartate aminotransferase: Cspa_c35220.

## Reaction sequence 4
1) Chorismate <=> Prephenate. Reaction R01715 (Cspa_c15080, Cspa_c53060), as in step 1 of reaction sequence 3.
2) Prephenate <=> 3-(4-Hydroxyphenyl)pyruvate. Prephenate + NAD+ <=> 3-(4-Hydroxyphenyl)pyruvate + CO2 + NADH + H+ (R01728, EC 1.3.1.12). Catalysed by prephenate dehydrogenase: tyrA (Cspa_c53020).
3) 3-(4-Hydroxyphenyl)pyruvate <=> L-Tyrosine. L-Tyrosine + 2-Oxoglutarate <=> 3-(4-Hydroxyphenyl)pyruvate + L-Glutamate (R00734, EC 2.6.1.1, 2.6.1.9). Catalysed by aspartate aminotransferase: aspB; histidinol-phosphate aminotransferase: hisC1, hisC2, hisC3; aspartate aminotransferase: Cspa_c35220.

## Further reactions
L-Arogenate => L-Phenylalanine. L-Arogenate <=> L-Phenylalanine + H2O + CO2 (R00691, EC 4.2.1.51). Catalysed by chorismate mutase / prephenate dehydratase: Cspa_c53060.
Indoleglycerol phosphate <=> Indole. Indoleglycerol phosphate <=> Indole + D-Glyceraldehyde 3-phosphate (R02340, EC 4.2.1.20). Catalysed by tryptophan synthase alpha chain: trpA; tryptophan synthase beta chain: trpB.
Indole => L-Tryptophan. L-Serine + Indole <=> L-Tryptophan + H2O (R00674, EC 4.2.1.20). Catalysed by tryptophan synthase alpha chain: trpA; tryptophan synthase beta chain: trpB.

Name of this pathway: Phenylalanine, tyrosine and tryptophan biosynthesis - Clostridium saccharoperbutylacetonicum
KEGG pathway csr00400
Class: Metabolism > Amino acid metabolism

## Modules complete in this genome
Tryptophan biosynthesis, chorismate => tryptophan (M00023)
